Pentose and glucuronate interconversion in Natranaerovirga pectinivora

Class: Carbohydrate metabolism. Proteins placed by automatic annotation (unreviewed entries).

Member: mannonate dehydratase (EC 4.2.1.8). Genes: uxuA (EDC18_103232, A0A4R3MLE9)
  D-mannonate = 2-dehydro-3-deoxy-D-gluconate + H2O [RHEA:20097]
Member: glucuronate isomerase (EC 5.3.1.12). Genes: uxaC (EDC18_10865, A0A4R3MNY5)
  aldehydo-D-galacturonate = keto-D-tagaturonate [RHEA:27702]
  D-glucuronate = D-fructuronate [RHEA:13049]
